Exopolysaccharide biosynthesis - Hydrogenophilus thermoluteolus
KEGG pathway htl00543
Organism: Hydrogenophilus thermoluteolus (Prokaryotes > Bacteria > other Pseudomonadota > Hydrogenophilus)
Projected from a reference pathway through KEGG orthologs, so not all of it need apply to this organism.
Class: Metabolism > Glycan biosynthesis and metabolism

Extracellular polysaccharides or exopolysaccharides (EPS) are diverse macromolecules synthesized by microorganisms and secreted into the surrounding environment. Major parts of biofilms for bacterial communities are formed by exopolysaccharides, such as colonic acid, alginate, Psl polysaccharide, poly-N-acetyl-glucosamine and vibrio polysaccharide. Other examples of EPSs include amylovoran and stewartan in plant-pathogenic bacteria, as well as industrially used xanthan.

## Genes
- HPTL_1051: serine O-acetyltransferase [K00640; EC 2.3.1.30]
